Pathway: O-Antigen repeat unit biosynthesis - Lactobacillus apis
KEGG pathway lapi00542
Organism: Lactobacillus apis (Prokaryotes > Bacteria > Bacilli > Lactobacillus)
Genes are placed on KEGG's reference pathway by orthology. The organism may not use every step.
Only part of this genome's gene assignments is listed here.
Class: Metabolism > Glycan biosynthesis and metabolism

[Genes]
DKL56_02590: undecaprenyl-phosphate alpha-N-acetylglucosaminyl 1-phosphate transferase [K02851; EC 2.7.8.33, 2.7.8.35]
